Purine metabolism in Methylovorus glucosotrophus SIP3-4
Subsystem of KBase model GCF_000023745.1, a genome-scale metabolic model of Methylovorus glucosotrophus SIP3-4. It holds 38 reactions and 38 genes.
The model file names no subsystems; reactions are grouped by the subsystem or pathway that their identifiers have in BiGG, VMH, KEGG or MetaCyc, so a group may be only a fragment of its pathway.

- PRPP + HYXN -> PPi + H+ + IMP in the cytosol. IMP:diphosphate phospho-D-ribosyltransferase (EC 2.4.2.8), encoded by MSIP34_RS08735.
- GTP + L-Aspartate + IMP -> Phosphate + GDP + 2 H+ + Adenylosuccinate in the cytosol. IMP:L-aspartate ligase (GDP-forming) (EC 6.3.4.4), encoded by MSIP34_RS08545.
- Adenylosuccinate <-> AMP + Fumarate in the cytosol. N6-(1,2-dicarboxyethyl)AMP AMP-lyase (fumarate-forming) (EC 4.3.2.2), encoded by MSIP34_RS05050.
- SAICAR <-> H+ + Fumarate + AICAR in the cytosol. 1-(5'-Phosphoribosyl)-5-amino-4-(N-succinocarboxamide)-imidazole AMP-lyase (EC 4.3.2.2), encoded by MSIP34_RS05050.
- 10-Formyltetrahydrofolate + AICAR <-> Tetrahydrofolate + FAICAR in the cytosol. 10-Formyltetrahydrofolate:5'-phosphoribosyl-5-amino-4-imidazolecarboxamide formyltransferase (EC 2.1.2.3), encoded by MSIP34_RS01955.
- H2O + IMP <-> FAICAR in the cytosol. IMP 1,2-hydrolase (decyclizing) (EC 2.1.2.3, 3.5.4.10), encoded by MSIP34_RS01955.
- H2O + NAD + IMP <-> NADH + H+ + XMP in the cytosol. IMP:NAD+ oxidoreductase (EC 1.1.1.205), encoded by MSIP34_RS12125 and MSIP34_RS06245.
- H2O + ATP + L-Glutamine + XMP -> PPi + AMP + L-Glutamate + 3 H+ + GMP in the cytosol. Xanthosine-5'-phosphate:L-glutamine amido-ligase (AMP-forming) (EC 6.3.5.2), encoded by MSIP34_RS06240.
- ATP + H+ + GMP <-> ADP + GDP in the cytosol. ATP:GMP phosphotransferase (EC 2.7.4.8), encoded by MSIP34_RS00255.
- H2O + Guanosine 3',5'-bis(diphosphate) -> PPi + GDP in the cytosol. guanosine-3',5'-bis(diphosphate) 3'-diphosphohydrolase (EC 3.1.7.2), encoded by MSIP34_RS00265.
- ATP + AMP + H+ <-> 2 ADP in the cytosol. ATP:AMP phosphotransferase (EC 2.7.4.3), encoded by MSIP34_RS02925.
- H+ + 5'-Phosphoribosyl-4-carboxy-5-aminoimidazole -> CO2 + AIR in the cytosol. 1-(5-Phospho-D-ribosyl)-5-amino-4-imidazolecarboxylate carboxy-lyase (EC 4.1.1.21), encoded by (MSIP34_RS02630 and MSIP34_RS02635) or MSIP34_RS02635 or MSIP34_RS02630.
- ATP + 5'-Phosphoribosylformylglycinamidine <-> ADP + Phosphate + H+ + AIR in the cytosol. 2-(Formamido)-N1-(5-phosphoribosyl)acetamidine cyclo-ligase (ADP-forming) (EC 6.3.3.1), encoded by MSIP34_RS01160.
- 5-Hydroxy-2-oxo-4-ureido-2,5-dihydro-1H-imidazole-5-carboxylate -> CO2 + (R)-Allantoin in the cytosol. rxn04457, no gene assigned.
- PRPP + Adenine -> PPi + AMP + H+ in the cytosol. AMP:diphosphate phospho-D-ribosyltransferase (EC 2.4.2.7, 2.4.2.8), encoded by MSIP34_RS12320.
- H2O + L-Glutamine + PRPP -> PPi + L-Glutamate + H+ + 5-Phosphoribosylamine in the cytosol. 5-phosphoribosylamine:diphosphate phospho-alpha-D-ribosyltransferase (glutamate-amidating) (EC 2.4.2.14), encoded by MSIP34_RS07835.
- ATP + Glycine + 5-Phosphoribosylamine -> ADP + Phosphate + H+ + GAR in the cytosol. 5-Phospho-D-ribosylamine:glycine ligase (ADP-forming) (EC 6.3.4.13), encoded by MSIP34_RS01950 and MSIP34_RS12825.
- ATP + GDP <-> ADP + GTP in the cytosol. ATP:GDP phosphotransferase (EC 2.7.4.6), encoded by MSIP34_RS08715.
- H2O + AppppA -> 2 ADP in the cytosol. P1,P4-bis(5'-adenosyl)-tetraphosphate nucleotidebisphosphohydrolase (EC 3.6.1.41), encoded by MSIP34_RS11425.
- PRPP + Guanine -> PPi + H+ + GMP in the cytosol. GMP:diphosphate 5-phospho-alpha-D-ribosyltransferase (EC 2.4.2.22, 2.4.2.7, 2.4.2.8), encoded by MSIP34_RS08735.
- ATP + L-Aspartate + 5'-Phosphoribosyl-4-carboxy-5-aminoimidazole -> ADP + Phosphate + H+ + SAICAR in the cytosol. 1-(5-Phosphoribosyl)-5-amino-4-carboxyimidazole:L-aspartate ligase (ADP-forming) (EC 6.3.2.6), encoded by MSIP34_RS02490.
- PRPP + XAN -> PPi + H+ + XMP in the cytosol. XMP:pyrophosphate phosphoribosyltransferase (EC 2.4.2.22, 2.4.2.8), encoded by MSIP34_RS08735.
- ATP + IDP <-> ADP + ITP in the cytosol. ATP:IDP phosphotransferase (EC 2.7.4.6), encoded by MSIP34_RS08715.
- H2O + ADPribose -> AMP + 2 H+ + ribose-5-phosphate in the cytosol. ADPribose ribophosphohydrolase (EC 3.6.1.-, 3.6.1.13, 3.6.1.21), encoded by MSIP34_RS03515.
- ATP + Deoxyadenosine <-> ADP + H+ + dAMP in the cytosol. ATP:deoxyadenosine 5'-phosphotransferase (EC 2.7.1.76), encoded by MSIP34_RS10885.
- ATP + H+ + dAMP <-> ADP + dADP in the cytosol. ATP:dAMP phosphotransferase (EC 2.7.4.11, 2.7.4.3), encoded by MSIP34_RS02925.
- ATP + dADP <-> ADP + dATP in the cytosol. ATP:dADP phosphotransferase (EC 2.7.4.6), encoded by MSIP34_RS08715.
- ADP + trdrd -> H2O + dADP + trdox in the cytosol. 2'-Deoxyadenosine 5'-diphosphate:oxidized-thioredoxin 2'-oxidoreductase (EC 1.17.4.1), encoded by MSIP34_RS05555 or MSIP34_RS05550.
- ATP + Sulfate <-> PPi + APS in the cytosol. ATP:sulfate adenylyltransferase (EC 2.7.7.4), encoded by MSIP34_RS07740 or MSIP34_RS07745.
- ATP + GTP <-> AMP + 2 H+ + Guanosine 5'-triphosphate,3'-diphosphate in the cytosol. ATP:GTP 3'-diphosphotransferase (EC 2.7.6.5), encoded by MSIP34_RS00265.
- ATP -> PPi + H+ + cAMP in the cytosol. ATP diphosphate-lyase (cyclizing; 3',5'-cyclic-AMP-forming) (EC 4.6.1.1), encoded by (MSIP34_RS03390 and MSIP34_RS08485 and MSIP34_RS08785) or (MSIP34_RS03390 and MSIP34_RS08785 and MSIP34_RS08485).
- H2O + 2 H+ + Urea -> CO2 + 2 NH3 in the cytosol. Urea amidohydrolase (EC 3.5.1.5), encoded by (MSIP34_RS03610 and MSIP34_RS03600 and MSIP34_RS03605) or (MSIP34_RS03625 and MSIP34_RS03595 and MSIP34_RS03615 and MSIP34_RS03620).
- H2O + ATP + L-Glutamine + N-Formyl-GAR -> ADP + Phosphate + L-Glutamate + H+ + 5'-Phosphoribosylformylglycinamidine in the cytosol. 5'-Phosphoribosylformylglycinamide:L-glutamine amido-ligase (ADP-forming) (EC 6.3.5.3), encoded by MSIP34_RS04575.
- GDP + trdrd -> H2O + dGDP + trdox in the cytosol. 2'-Deoxyguanosine 5'-diphosphate:oxidized-thioredoxin 2'-oxidoreductase (EC 1.17.4.1), encoded by MSIP34_RS05555 or MSIP34_RS05550.
- ATP + H+ + dGMP <-> ADP + dGDP in the cytosol. ATP:(d)GMP phosphotransferase (EC 2.7.4.12, 2.7.4.8), encoded by MSIP34_RS00255.
- ATP + dGDP <-> ADP + dGTP in the cytosol. ATP:dGDP phosphotransferase (EC 2.7.4.6), encoded by MSIP34_RS08715.
- H2O + dGTP <-> Deoxyguanosine + Triphosphate in the cytosol. dGTP triphosphohydrolase (EC 3.1.5.1), encoded by MSIP34_RS12570.
- ATP + Deoxyguanosine <-> ADP + H+ + dGMP in the cytosol. ATP:deoxyguanosine 5'-phosphotransferase (EC 2.7.1.113), encoded by MSIP34_RS10885.